Organism: Zasmidium cellare ATCC 36951. Proteins placed by automatic annotation (unreviewed entries).

Sub-pathway: phenylpyruvate from prephenate
Step 1 of 1: prephenate dehydratase (EC 4.2.1.51). Genes: M409DRAFT_16695 (A0A6A6D126)
  prephenate + H(+) = 3-phenylpyruvate + CO2 + H2O [RHEA:21648]

Pathway: L-phenylalanine biosynthesis (amino-acid biosynthesis) in Zasmidium cellare ATCC 36951.
